Organism: Triticum aestivum
Source: MapMan bin assignment (PLAZA 5.0)

Genes assigned to this bin (22):
TraesCS1A03G0795500, TraesCS1B03G0915200, LOC123060659, LOC123125047, LOC123065599, TraesCS1D03G0762800, TraesCS1A03G0795400, LOC123058508, LOC123058169, LOC123098562, TraesCS1D03G0771300, LOC123065224, LOC123074355, LOC123176247, LOC123074691, LOC123095634, LOC123181170, LOC123069234, LOC123077749, LOC123168157, LOC123107288, TraesCS1B03G0922900

MapMan bin: RNA biosynthesis > transcriptional regulation > transcriptional repression > transcriptional repressor (TIE/SPL)
Identifier: 15.5.51.4
Parent bin: RNA biosynthesis > transcriptional regulation > transcriptional repression
